RNA biosynthesis > transcriptional regulation > NF-Y transcription factor complex
Solanum tuberosum, MapMan bin assignment (PLAZA 5.0)

Identifier: 15.5.49
Parent bin: RNA biosynthesis > transcriptional regulation
Child terms with annotated genes: RNA biosynthesis > transcriptional regulation > NF-Y transcription factor complex > component NF-YA (11); RNA biosynthesis > transcriptional regulation > NF-Y transcription factor complex > component NF-YB (18); RNA biosynthesis > transcriptional regulation > NF-Y transcription factor complex > component NF-YC (6)

RNA biosynthesis > transcriptional regulation > NF-Y transcription factor complex > component NF-YA (11):
- LOC102578385 (nuclear transcription factor Y subunit A-3-like)
- LOC102579930 (nuclear transcription factor Y subunit A-7-like)
- LOC102587642 (nuclear transcription factor Y subunit A-10-like)
- LOC102589526 (nuclear transcription factor Y subunit A-7-like)
- LOC102595015 (nuclear transcription factor Y subunit A-7-like)
- LOC102595987 (nuclear transcription factor Y subunit A-1-like)
- LOC102599915 (nuclear transcription factor Y subunit A-10)
- LOC102600275 (nuclear transcription factor Y subunit A-7)
- LOC102600754 (nuclear transcription factor Y subunit A-1)
- PGSC0003DMG400008148
- PGSC0003DMG400021747

RNA biosynthesis > transcriptional regulation > NF-Y transcription factor complex > component NF-YB (18):
LOC102582547, LOC102584379, LOC102587613, LOC102587650, LOC102588708, LOC102591700, LOC102598645, LOC102604033, LOC102604580, LOC107062333, PGSC0003DMG400001733, PGSC0003DMG400004299, PGSC0003DMG400013302, PGSC0003DMG400013503, PGSC0003DMG400022277, PGSC0003DMG400030986, PGSC0003DMG400032552, PGSC0003DMG401013505

RNA biosynthesis > transcriptional regulation > NF-Y transcription factor complex > component NF-YC (6):
LOC107061346, LOC102597101, LOC102577612, LOC102587506, LOC102581099, LOC102587685
